Organism: Dorcoceras hygrometricum
Source: PlantRegMap
Method: promoter scan with the factor's binding motif, no further support

Genes with the motif in their promoter (176):
F511_16921, F511_31518, F511_03638, F511_42928, F511_08514, F511_08540, F511_20486, F511_43709, F511_45652, F511_02051, F511_02700, F511_20907, F511_15572, F511_05023, F511_16049, F511_44861, F511_19583, F511_28334, F511_02374, F511_24737, F511_02356, F511_28837, F511_34100, F511_02377, F511_20861,
F511_08492, F511_07420, F511_46002, F511_13560, F511_27744, F511_37259, F511_12046, F511_00627, F511_39936, F511_19582, F511_38629, F511_37948, F511_08513, F511_14343, F511_43889, F511_29228, F511_20865, F511_08086, F511_24232, F511_04485, F511_12477, F511_38662, F511_09400, F511_08522, F511_28185,
F511_08509, F511_41286, F511_14943, F511_29924, F511_09371, F511_19581, F511_19755, F511_29528, F511_17927, F511_31254, F511_07708, F511_02369, F511_20357, F511_26550, F511_08104, F511_35419, F511_02361, F511_34781, F511_18874, F511_39492, F511_23263, F511_06851, F511_08098, F511_16025, F511_24840,
F511_35495, F511_18433, F511_40599, F511_14540, F511_00765, F511_04829, F511_16227, F511_38400, F511_43518, F511_18188, F511_34101, F511_29587, F511_03389, F511_37072, F511_26008, F511_35992, F511_35698, F511_28350, F511_31489, F511_14148, F511_24585, F511_09387, F511_12823, F511_33673, F511_38933,
F511_43025, F511_43080, F511_19290, F511_33291, F511_14910, F511_40671, F511_37495, F511_24713, F511_30288, F511_17570, F511_32663, F511_04329, F511_24038, F511_44615, F511_16212, F511_09367, F511_21843, F511_26603, F511_08541, F511_09372, F511_14395, F511_33675, F511_37961, F511_43800, F511_08881,
F511_12092, F511_09395, F511_34192, F511_44741, F511_35493, F511_30891, F511_28313, F511_06919, F511_37830, F511_10029, F511_02370, F511_14069, F511_19247, F511_43669, F511_25808, F511_05069, F511_14470, F511_44275, F511_37408, F511_42916, F511_04789, F511_33920, F511_08027, F511_08039, F511_25740,
F511_13277, F511_20308, F511_42256, F511_02774, F511_33274, F511_38992, F511_17988, F511_41770, F511_25204, F511_24274, F511_10148, F511_38000, F511_09422, F511_28638, F511_44935, F511_42638, F511_02001, F511_16795, F511_28836, F511_34002, F511_36608, F511_04699, F511_30328, F511_44424, F511_23197,
F511_25288

Regulon: F511_12351 targets
